MapMan bin: Protein homeostasis > ubiquitin-proteasome system > membrane-associated protein degradation > ER-associated protein degradation (ERAD) > substrate processing > ubiquitin-binding adaptor (UFD3)
Species: Punica granatum
Database: MapMan bin assignment (PLAZA 5.0)
Identifier: 19.2.4.2.3.2
Parent bin: Protein homeostasis > ubiquitin-proteasome system > membrane-associated protein degradation > ER-associated protein degradation (ERAD) > substrate processing

Genes assigned to this bin (1):
- PGR142G0564
